# RNA degradation - Histoplasma mississippiense
KEGG pathway aje03018
Organism: Histoplasma mississippiense (Eukaryotes > Fungi > Ascomycetes > Eurotiomycetes)
Projected from a reference pathway through KEGG orthologs, so not all of it need apply to this organism.
Class: Genetic Information Processing > Folding, sorting and degradation

The correct processing, quality control and turnover of cellular RNA molecules are critical to many aspects in the expression of genetic information. In eukaryotes, two major pathways of mRNA decay exist and both pathways are initiated by poly(A) shortening of the mRNA. In the 5' to 3' pathway, this is followed by decapping which then permits the 5' to 3' exonucleolytic degradation of transcripts. In the 3' to 5' pathway, the exosome, a large multisubunit complex, plays a key role. The exosome exists in archaeal cells, too. In bacteria, endoribonuclease E, a key enzyme involved in RNA decay and processing, organizes a protein complex called degradosome. RNase E or R interacts with the phosphate-dependent exoribonuclease polynucleotide phosphorylase, DEAD-box helicases, and additional factors in the RNA-degrading complex.

Interactions and regulation (reference wiring, genes placed by orthology)
- Key: -> activation, -| inhibition, => induced expression, =| repressed expression, --- binding, -+- dissociation, ..> indirect effect, -/- lost interaction, ... state change.
- HCAG_09019 [PAN2] --- HCAG_02331 [PAN3]
- HCAG_06026 [PABPC] -> HCAG_02331 [PAN3] (binding/association)
- HCAG_06026 [PABPC] -> HCAG_02880 [CNOT7_8]

Genes
- HCAG_00981: hypothetical protein [K12584; EC 3.6.1.59]
- HCAG_02509: hypothetical protein [K07573]
- HCAG_03457: hypothetical protein [K03679]
- HCAG_05387: hypothetical protein [K03681]
- HCAG_03200: hypothetical protein [K12586]
- HCAG_05940: hypothetical protein [K12589]
- HCAG_04484: hypothetical protein [K11600]
- HCAG_07214: hypothetical protein [K12590]
- HCAG_05461: exosome component 3'-5' exonuclease [K12591; EC 3.1.13.-]
- HCAG_01190: hypothetical protein [K12592]
- HCAG_08104: hypothetical protein [K03514; EC 2.7.7.19]
- HCAG_07044: hypothetical protein [K12597]
- HCAG_05592: ATP-dependent RNA helicase DOB1 [K12598; EC 5.6.2.6]
- HCAG_08172: antiviral helicase SKI2 [K12599; EC 5.6.2.6]
- HCAG_04344: hypothetical protein [K12600]
- HCAG_02005: hypothetical protein [K12601]
- HCAG_06068: hypothetical protein [K12603; EC 3.1.13.4]
- HCAG_00094: hypothetical protein [K12604]
- HCAG_07833: hypothetical protein [K12605]
- HCAG_08835: hypothetical protein [K12580]
- HCAG_05763: hypothetical protein [K10643; EC 2.3.2.27]
- HCAG_02880: CCR4-NOT transcription complex subunit 7 [K12581]
- HCAG_01697: cell differentiation protein Rcd1 [K12606]
- HCAG_06877: hypothetical protein [K12608]
- HCAG_06542: hypothetical protein [K01148; EC 3.1.13.4]
- HCAG_06026: polyadenylate-binding protein [K13126]
- HCAG_09019: hypothetical protein [K12571; EC 3.1.13.4]
- HCAG_02331: hypothetical protein [K12572]
- HCAG_09069: similar to ATP dependent RNA helicase Dhh1 [K12614; EC 5.6.2.7]
- HCAG_02489: hypothetical protein [K12615]
- HCAG_00954: hypothetical protein [K12617]
- HCAG_00485: hypothetical protein [K12618; EC 3.1.13.-]
- HCAG_03934: hypothetical protein [K12620]
- HCAG_08281: small nuclear ribonucleoprotein LSM2 [K12621]
- HCAG_02564: hypothetical protein [K12622]
- HCAG_03909: similar to glycine-rich protein [K12623]
- HCAG_06383: hypothetical protein [K12624]
- HCAG_04071: similar to U6 snRNA-associated Sm-like protein LSm6 [K12625]
- HCAG_02332: hypothetical protein [K12626]
- HCAG_01854: hypothetical protein [K12627]
- HCAG_07552: 6-phosphofructokinase [K00850; EC 2.7.1.11]
- HCAG_08176: heat shock protein SSC1, mitochondrial precursor [K04043]
- HCAG_06961: heat shock protein 60, mitochondrial precursor [K04077; EC 5.6.1.7]
